Glycerophospholipid metabolism in Saccharothrix espanaensis DSM 44229 type strain DSM 44229
Subsystem of EMBL GEMs Saccharothrix espanaensis DSM 44229 type strain DSM 44229, a genome-scale metabolic model of Saccharothrix espanaensis DSM 44229 type strain DSM 44229. It holds 100 reactions and 21 genes.
The model file names no subsystems; reactions are grouped by the subsystem or pathway that their identifiers have in BiGG, VMH, KEGG or MetaCyc, so a group may be only a fragment of its pathway.

reaction | equation | compartment | EC | gene rule | PMID
2-acyl-glycerophospho-ethanolamine acyltransferase (n-C12:0) | 2-Acyl-sn-glycero-3-phosphoethanolamine (n-C12:0) + ATP + Dodecanoate (n-C12:0) => AMP + Phosphatidylethanolamine (didodecanoyl, n-C12:0) + Diphosphate | cytosol | - | WP_015097594.1 | -
2-acyl-glycerophospho-ethanolamine acyltransferase (n-C14:0) | 2-Acyl-sn-glycero-3-phosphoethanolamine (n-C14:0) + ATP + Tetradecanoate (n-C14:0) => AMP + Phosphatidylethanolamine (ditetradecanoyl, n-C14:0) + Diphosphate | cytosol | - | WP_015097594.1 | -
2-acyl-glycerophospho-glycerol acyltransferase (n-C12:0) | 2-Acyl-sn-glycero-3-phosphoglycerol (n-C12:0) + ATP + Dodecanoate (n-C12:0) => AMP + Phosphatidylglycerol (didodecanoyl, n-C12:0) + Diphosphate | cytosol | - | WP_015097594.1 | -
2-acyl-glycerophospho-glycerol acyltransferase (n-C14:0) | 2-Acyl-sn-glycero-3-phosphoglycerol (n-C14:0) + ATP + Tetradecanoate (n-C14:0) => AMP + Phosphatidylglycerol (ditetradecanoyl, n-C14:0) + Diphosphate | cytosol | - | WP_015097594.1 | -
Diacylglycerol kinase (n-C12:0) | 1,2-Diacyl-sn-glycerol (didodecanoyl, n-C12:0) + ATP => ADP + H+ + 1,2-didodecanoyl-sn-glycerol 3-phosphate | cytosol | - | - | -
CDP-diacylglycerol synthetase (n-C12:0) | CTP + H+ + 1,2-didodecanoyl-sn-glycerol 3-phosphate => CDP-1,2-didodecanoylglycerol + Diphosphate | cytosol | 2.7.7.41 | WP_015104326.1 | -
CDP-Diacylglycerol pyrophostatase (n-C12:0) | CDP-1,2-didodecanoylglycerol + H2O => CMP + 2 H+ + 1,2-didodecanoyl-sn-glycerol 3-phosphate | cytosol | 3.6.1.26 | - | -
Phosphatidylglycerol synthase (n-C12:0) | CDP-1,2-didodecanoylglycerol + Glycerol 3-phosphate => CMP + H+ + Phosphatidylglycerophosphate (didodecanoyl, n-C12:0) | cytosol | 2.7.8.5 | - | -
Diacylglycerol kinase (n-C14:0) | 1,2-Diacyl-sn-glycerol (ditetradecanoyl, n-C14:0) + ATP => ADP + H+ + 1,2-ditetradecanoyl-sn-glycerol 3-phosphate | cytosol | - | - | -
CDP-diacylglycerol synthetase (n-C14:0) | CTP + H+ + 1,2-ditetradecanoyl-sn-glycerol 3-phosphate => CDP-1,2-ditetradecanoylglycerol + Diphosphate | cytosol | 2.7.7.41 | WP_015104326.1 | -
CDP-Diacylglycerol pyrophostatase (n-C14:0) | CDP-1,2-ditetradecanoylglycerol + H2O => CMP + 2 H+ + 1,2-ditetradecanoyl-sn-glycerol 3-phosphate | cytosol | 3.6.1.26 | - | -
Phosphatidylglycerol synthase (n-C14:0) | CDP-1,2-ditetradecanoylglycerol + Glycerol 3-phosphate => CMP + H+ + Phosphatidylglycerophosphate (ditetradecanoyl, n-C14:0) | cytosol | - | - | -
Diacylglycerol kinase (n-C16:0) | 1,2-Diacyl-sn-glycerol (dihexadecanoyl, n-C16:0) + ATP => ADP + H+ + 1,2-dihexadecanoyl-sn-glycerol 3-phosphate | cytosol | 2.7.1.107 | WP_015105425.1 | -
CDP-diacylglycerol synthetase (n-C16:0) | CTP + H+ + 1,2-dihexadecanoyl-sn-glycerol 3-phosphate => CDP-1,2-dihexadecanoylglycerol + Diphosphate | cytosol | 2.7.7.41 | WP_015104326.1 or WP_015104427.1 | -
CDPPT160 | CDP-1,2-dihexadecanoylglycerol + Myo-Inositol => CMP + H+ + Phosphatidyl 1D myo inositol | cytosol | - | WP_015100450.1 | -
Phosphatidylglycerol synthase (n-C16:0) | CDP-1,2-dihexadecanoylglycerol + Glycerol 3-phosphate => CMP + H+ + Phosphatidylglycerophosphate (dihexadecanoyl, n-C16:0) | cytosol | 2.7.8.5 | WP_015103834.1 or WP_041314994.1 | -
Phosphatidylserine syntase (n-C16:0) | CDP-1,2-dihexadecanoylglycerol + L-Serine => CMP + H+ + Phosphatidylserine (dihexadecanoyl, n-C16:0) | cytosol | 2.7.8.8 | WP_015097913.1 | -
Phosphatidylserine decarboxylase (n-C16:0) | H+ + Phosphatidylserine (dihexadecanoyl, n-C16:0) => CO2 + Phosphatidylethanolamine (dihexadecanoyl, n-C16:0) | cytosol | 4.1.1.65 | WP_015097914.1 | -
Lysophospholipase L2 (2-acylglycerophosphotidate, n-C14:1) | 2-tetradec-7-enoyl-sn-glycerol 3-phosphate + H2O => Glycerol 3-phosphate + 2 H+ + Tetradecenoate (n-C14:1) | cytosol | 3.1.1.5 | - | -
Glycerol-3-phosphate acyltransferase (C12:0) | Dodecanoyl-ACP (n-C12:0ACP) + Glycerol 3-phosphate => 1-dodecanoyl-sn-glycerol 3-phosphate + Acyl carrier protein | cytosol | 2.3.1.15 | - | -
1-tetradecanoyl-sn-glycerol 3-phosphate O-acyltransferase (n-C12:0) | 1-dodecanoyl-sn-glycerol 3-phosphate + Dodecanoyl-ACP (n-C12:0ACP) => Acyl carrier protein + 1,2-didodecanoyl-sn-glycerol 3-phosphate | cytosol | 2.3.1.51 | WP_051075957.1 | -
Glycerol-3-phosphate acyltransferase (C14:0) | Glycerol 3-phosphate + Myristoyl-ACP (n-C14:0ACP) => 1-tetradecanoyl-sn-glycerol 3-phosphate + Acyl carrier protein | cytosol | 2.3.1.15 | - | -
1-tetradecanoyl-sn-glycerol 3-phosphate O-acyltransferase (n-C14:0) | 1-tetradecanoyl-sn-glycerol 3-phosphate + Myristoyl-ACP (n-C14:0ACP) => Acyl carrier protein + 1,2-ditetradecanoyl-sn-glycerol 3-phosphate | cytosol | 2.3.1.51 | WP_051075957.1 | -
Glycerol-3-phosphate acyltransferase (C14:1) | Glycerol 3-phosphate + Cis-tetradec-7-enoyl-[acyl-carrier protein] (n-C14:1) => 1-tetradec-7-enoyl-sn-glycerol 3-phosphate + Acyl carrier protein | cytosol | 2.3.1.15 | - | -
1-tetradec-7-enoyl-sn-glycerol 3-phosphate O-acyltransferase (n-C14:1) | 1-tetradec-7-enoyl-sn-glycerol 3-phosphate + Cis-tetradec-7-enoyl-[acyl-carrier protein] (n-C14:1) => Acyl carrier protein + 1,2-ditetradec-7-enoyl-sn-glycerol 3-phosphate | cytosol | 2.3.1.51 | WP_051075957.1 | -
Glycerol-3-phosphate acyltransferase (C16:0) | Glycerol 3-phosphate + Palmitoyl-ACP (n-C16:0ACP) => 1-hexadecanoyl-sn-glycerol 3-phosphate + Acyl carrier protein | cytosol | 2.3.1.15 | - | -
1-hexadecanoyl-sn-glycerol 3-phosphate O-acyltransferase (n-C16:0) | 1-hexadecanoyl-sn-glycerol 3-phosphate + Palmitoyl-ACP (n-C16:0ACP) => Acyl carrier protein + 1,2-dihexadecanoyl-sn-glycerol 3-phosphate | cytosol | 2.3.1.51 | WP_015103462.1 or WP_041312262.1 or WP_051075957.1 | -
Glycerol-3-phosphate acyltransferase (C16:1) | Glycerol 3-phosphate + Cis-hexadec-9-enoyl-[acyl-carrier protein] (n-C16:1) => 1-hexadec-9-enoyl-sn-glycerol 3-phosphate + Acyl carrier protein | cytosol | 2.3.1.15 | - | -
1-hexadec-7-enoyl-sn-glycerol 3-phosphate O-acyltransferase (n-C16:1) | 1-hexadec-9-enoyl-sn-glycerol 3-phosphate + Cis-hexadec-9-enoyl-[acyl-carrier protein] (n-C16:1) => Acyl carrier protein + 1,2-dihexadec-9-enoyl-sn-glycerol 3-phosphate | cytosol | 2.3.1.51 | WP_051075957.1 | -
CDP-diacylglycerol synthetase (n-C16:1) | CTP + H+ + 1,2-dihexadec-9-enoyl-sn-glycerol 3-phosphate => CDP-1,2-dihexadec-9-enoylglycerol + Diphosphate | cytosol | 2.7.7.41 | WP_015104326.1 | -
Phosphatidylglycerol synthase (n-C16:1) | CDP-1,2-dihexadec-9-enoylglycerol + Glycerol 3-phosphate => CMP + H+ + Phosphatidylglycerophosphate (dihexadec-9-enoyl, n-C16:1) | cytosol | 2.7.8.5 | - | -
Glycerol-3-phosphate acyltransferase (C18:0) | Glycerol 3-phosphate + Octadecanoyl-ACP (n-C18:0ACP) => 1-octadecanoyl-sn-glycerol 3-phosphate + Acyl carrier protein | cytosol | 2.3.1.15 | - | -
1-octadecanoyl-sn-glycerol 3-phosphate O-acyltransferase (n-C18:0) | 1-octadecanoyl-sn-glycerol 3-phosphate + Octadecanoyl-ACP (n-C18:0ACP) => Acyl carrier protein + 1,2-dioctadecanoyl-sn-glycerol 3-phosphate | cytosol | 2.3.1.51 | WP_051075957.1 | -
CDP-diacylglycerol synthetase (n-C18:0) | CTP + H+ + 1,2-dioctadecanoyl-sn-glycerol 3-phosphate => CDP-1,2-dioctadecanoylglycerol + Diphosphate | cytosol | 2.7.7.41 | WP_015104326.1 | -
Phosphatidylglycerol synthase (n-C18:0) | CDP-1,2-dioctadecanoylglycerol + Glycerol 3-phosphate => CMP + H+ + Phosphatidylglycerophosphate (dioctadecanoyl, n-C18:0) | cytosol | 2.7.8.5 | - | -
Phosphatidylserine syntase (n-C18:0) | CDP-1,2-dioctadecanoylglycerol + L-Serine => CMP + H+ + Phosphatidylserine (dioctadecanoyl, n-C18:0) | cytosol | 2.7.8.8 | WP_015097913.1 | -
Phosphatidylserine decarboxylase (n-C18:0) | H+ + Phosphatidylserine (dioctadecanoyl, n-C18:0) => CO2 + Phosphatidylethanolamine (dioctadecanoyl, n-C18:0) | cytosol | 4.1.1.65 | WP_015097914.1 | -
Glycerol-3-phosphate acyltransferase (C18:1) | Glycerol 3-phosphate + Cis-octadec-11-enoyl-[acyl-carrier protein] (n-C18:1) => 1-octadec-11-enoyl-sn-glycerol 3-phosphate + Acyl carrier protein | cytosol | 2.3.1.15 | - | -
1-octadec-7-enoyl-sn-glycerol 3-phosphate O-acyltransferase (n-C18:1) | 1-octadec-11-enoyl-sn-glycerol 3-phosphate + Cis-octadec-11-enoyl-[acyl-carrier protein] (n-C18:1) => Acyl carrier protein + 1,2-dioctadec-11-enoyl-sn-glycerol 3-phosphate | cytosol | 2.3.1.51 | WP_051075957.1 | -
CDP-diacylglycerol synthetase (n-C18:1) | CTP + H+ + 1,2-dioctadec-11-enoyl-sn-glycerol 3-phosphate => CDP-1,2-dioctadec-11-enoylglycerol + Diphosphate | cytosol | 2.7.7.41 | WP_015104326.1 | -
Phosphatidylglycerol synthase (n-C18:1) | CDP-1,2-dioctadec-11-enoylglycerol + Glycerol 3-phosphate => CMP + H+ + Phosphatidylglycerophosphate (dioctadec-11-enoyl, n-C18:1) | cytosol | 2.7.8.5 | - | -
Glycerol-3-phosphate dehydrogenase (NAD) | Glycerol 3-phosphate + NAD+ <=> Dihydroxyacetone phosphate + H+ + NADH | cytosol | 1.1.1.94 | WP_015097600.1 or WP_015098022.1 or WP_015105021.1 or WP_041319074.1 | -
2-acyl-glycerophospho-ethanolamine acyltransferase (n-C14:1) | 2-Acyl-sn-glycero-3-phosphoethanolamine (n-C14:1) + ATP + Tetradecenoate (n-C14:1) => AMP + Phosphatidylethanolamine (ditetradec-7-enoyl, n-C14:1) + Diphosphate | cytosol | - | WP_015097594.1 | -
2-acyl-glycerophospho-glycerol acyltransferase (n-C14:1) | 2-Acyl-sn-glycero-3-phosphoglycerol (n-C14:1) + ATP + Tetradecenoate (n-C14:1) => AMP + Phosphatidylglycerol (ditetradec-7-enoyl, n-C14:1) + Diphosphate | cytosol | - | WP_015097594.1 | -
Lysophospholipase L2 (2-acylglycerophosphotidate, n-C18:0) | 2-octadecanoyl-sn-glycerol 3-phosphate + H2O => Glycerol 3-phosphate + 2 H+ + Octadecanoate (n-C18:0) | cytosol | 3.1.1.5 | - | -
2-acyl-glycerophospho-ethanolamine acyltransferase (n-C18:0) | 2-Acyl-sn-glycero-3-phosphoethanolamine (n-C18:0) + ATP + Octadecanoate (n-C18:0) => AMP + Phosphatidylethanolamine (dioctadecanoyl, n-C18:0) + Diphosphate | cytosol | 2.3.1.40 | WP_015097594.1 | -
2-acyl-glycerophospho-glycerol acyltransferase (n-C18:0) | 2-Acyl-sn-glycero-3-phosphoglycerol (n-C18:0) + ATP + Octadecanoate (n-C18:0) => AMP + Phosphatidylglycerol (dioctadecanoyl, n-C18:0) + Diphosphate | cytosol | - | WP_015097594.1 | -
Lysophospholipase L2 (2-acylglycerophosphotidate, n-C18:1) | 2-octadec-11-enoyl-sn-glycerol 3-phosphate + H2O => Glycerol 3-phosphate + 2 H+ + Octadecenoate (n-C18:1) | cytosol | - | - | -
2-acyl-glycerophospho-ethanolamine acyltransferase (n-C18:1) | 2-Acyl-sn-glycero-3-phosphoethanolamine (n-C18:1) + ATP + Octadecenoate (n-C18:1) => AMP + Phosphatidylethanolamine (dioctadec-11-enoyl, n-C18:1) + Diphosphate | cytosol | - | WP_015097594.1 | -
2-acyl-glycerophospho-glycerol acyltransferase (n-C18:1) | 2-Acyl-sn-glycero-3-phosphoglycerol (n-C18:1) + ATP + Octadecenoate (n-C18:1) => AMP + Phosphatidylglycerol (dioctadec-11-enoyl, n-C18:1) + Diphosphate | cytosol | - | WP_015097594.1 | -
Lysophospholipase L2 (2-acylglycerophosphoethanolamine, n-C16:0) | 2-Acyl-sn-glycero-3-phosphoethanolamine (n-C16:0) + H2O => Sn-Glycero-3-phosphoethanolamine + H+ + Hexadecanoate (n-C16:0) | cytosol | 3.1.1.5 | WP_015098037.1 | -
Glycerophosphodiester phosphodiesterase (Glycerophosphoethanolamine) | Sn-Glycero-3-phosphoethanolamine + H2O => Ethanolamine + Glycerol 3-phosphate + H+ | cytosol | 3.1.4.46 | WP_015097548.1 or WP_015105612.1 or WP_041311523.1 or WP_041313467.1 | -
2-acyl-glycerophospho-ethanolamine acyltransferase (n-C16:0) | 2-Acyl-sn-glycero-3-phosphoethanolamine (n-C16:0) + ATP + Hexadecanoate (n-C16:0) => AMP + Phosphatidylethanolamine (dihexadecanoyl, n-C16:0) + Diphosphate | cytosol | 2.3.1.40 | WP_015097594.1 | -
2-acyl-glycerophospho-glycerol acyltransferase (n-C16:0) | 2-Acyl-sn-glycero-3-phosphoglycerol (n-C16:0) + ATP + Hexadecanoate (n-C16:0) => AMP + Phosphatidylglycerol (dihexadecanoyl, n-C16:0) + Diphosphate | cytosol | - | WP_015097594.1 | -
Lysophospholipase L2 (2-acylglycerophosphoethanolamine, n-C18:0) | 2-Acyl-sn-glycero-3-phosphoethanolamine (n-C18:0) + H2O => Sn-Glycero-3-phosphoethanolamine + H+ + Octadecanoate (n-C18:0) | cytosol | 3.1.1.5 | WP_015098037.1 | -
Lysophospholipase L2 (2-acylglycerophosphoglycerol, n-C16:1) | 2-Acyl-sn-glycero-3-phosphoglycerol (n-C16:1) + H2O => Glycerophosphoglycerol + H+ + Hexadecenoate (n-C16:1) | cytosol | - | - | -
Glycerophosphodiester phosphodiesterase (Glycerophosphoglycerol) | Glycerophosphoglycerol + H2O => Glycerol + Glycerol 3-phosphate + H+ | cytosol | 3.1.4.46 | WP_041311523.1 | -
2-acyl-glycerophospho-ethanolamine acyltransferase (n-C16:1) | 2-Acyl-sn-glycero-3-phosphoethanolamine (n-C16:1) + ATP + Hexadecenoate (n-C16:1) => AMP + Phosphatidylethanolamine (dihexadec-9enoyl, n-C16:1) + Diphosphate | cytosol | - | WP_015097594.1 | -
2-acyl-glycerophospho-glycerol acyltransferase (n-C16:1) | 2-Acyl-sn-glycero-3-phosphoglycerol (n-C16:1) + ATP + Hexadecenoate (n-C16:1) => AMP + Phosphatidylglycerol (dihexadec-9-enoyl, n-C16:1) + Diphosphate | cytosol | - | WP_015097594.1 | -
Phosphatidate phosphatase (periplasmic, n-C12:0) | H2O + 1,2-didodecanoyl-sn-glycerol 3-phosphate => 1,2-Diacyl-sn-glycerol (didodecanoyl, n-C12:0) + Phosphate | periplasm | - | - | -
Phosphatidate phosphatase (periplasmic, n-C14:0) | H2O + 1,2-ditetradecanoyl-sn-glycerol 3-phosphate => 1,2-Diacyl-sn-glycerol (ditetradecanoyl, n-C14:0) + Phosphate | periplasm | - | - | -
Phosphatidylglycerol phosphate phosphatase (periplasm, n-C14:0) | H2O + Phosphatidylglycerophosphate (didodecanoyl, n-C12:0) => Phosphatidylglycerol (didodecanoyl, n-C12:0) + Phosphate | periplasm | 3.1.3.27 | - | -
Phospholipase A1 (phosphatidylglycerol, n-C12:0) (periplasm) | H2O + Phosphatidylglycerol (didodecanoyl, n-C12:0) => 2-Acyl-sn-glycero-3-phosphoglycerol (n-C12:0) + Dodecanoate (n-C12:0) + H+ | periplasm | - | - | -
Phospholipase A2 (phosphatidylglycerol, n-C12:0) (periplasm) | H2O + Phosphatidylglycerol (didodecanoyl, n-C12:0) => 1-Acyl-sn-glycero-3-phosphoglycerol (n-C12:0) + Dodecanoate (n-C12:0) + H+ | periplasm | - | - | -
Lysophospholipase L1 (2-acylglycerophosphoglycerol, n-C12:0) (periplasm) | 1-Acyl-sn-glycero-3-phosphoglycerol (n-C12:0) + H2O => Dodecanoate (n-C12:0) + Glycerophosphoglycerol + H+ | periplasm | - | - | -
Phosphatidylglycerol phosphate phosphatase (periplasm, n-C14:0) | H2O + Phosphatidylglycerophosphate (ditetradecanoyl, n-C14:0) => Phosphatidylglycerol (ditetradecanoyl, n-C14:0) + Phosphate | periplasm | - | - | -
Phospholipase A1 (phosphatidylglycerol, n-C14:0) (periplasm) | H2O + Phosphatidylglycerol (ditetradecanoyl, n-C14:0) => 2-Acyl-sn-glycero-3-phosphoglycerol (n-C14:0) + H+ + Tetradecanoate (n-C14:0) | periplasm | - | - | -
Phospholipase A2 (phosphatidylglycerol, n-C14:0) (periplasm) | H2O + Phosphatidylglycerol (ditetradecanoyl, n-C14:0) => 1-Acyl-sn-glycero-3-phosphoglycerol (n-C14:0) + H+ + Tetradecanoate (n-C14:0) | periplasm | - | - | -
Lysophospholipase L1 (2-acylglycerophosphoglycerol, n-C14:0) (periplasm) | 1-Acyl-sn-glycero-3-phosphoglycerol (n-C14:0) + H2O => Glycerophosphoglycerol + H+ + Tetradecanoate (n-C14:0) | periplasm | - | - | -
Phosphatidylglycerol phosphate phosphatase (periplasm, n-C16:0) | H2O + Phosphatidylglycerophosphate (dihexadecanoyl, n-C16:0) => Phosphatidylglycerol (dihexadecanoyl, n-C16:0) + Phosphate | periplasm | 3.1.3.27 | - | -
Cardiolipin synthase (periplasmic, n-C16:0) | 2 Phosphatidylglycerol (dihexadecanoyl, n-C16:0) <=> Cardiolipin (tetrahexadecanoyl, n-C16:0) + Glycerol | periplasm | - | - | -
Cardiolipin hydrolase (periplasm, n-C16:0) | Cardiolipin (tetrahexadecanoyl, n-C16:0) + H2O => H+ + 1,2-dihexadecanoyl-sn-glycerol 3-phosphate + Phosphatidylglycerol (dihexadecanoyl, n-C16:0) | periplasm | - | - | -
Phosphatidate phosphatase (periplasmic, n-C16:0) | H2O + 1,2-dihexadecanoyl-sn-glycerol 3-phosphate => 1,2-Diacyl-sn-glycerol (dihexadecanoyl, n-C16:0) + Phosphate | periplasm | 3.1.3.4 | - | -
Phospholipase A1 (phosphatidylglycerol, n-C16:0) (periplasm) | H2O + Phosphatidylglycerol (dihexadecanoyl, n-C16:0) => 2-Acyl-sn-glycero-3-phosphoglycerol (n-C16:0) + H+ + Hexadecanoate (n-C16:0) | periplasm | - | - | -
Phosphatidylglycerol phosphate phosphatase (periplasm, n-C16:1) | H2O + Phosphatidylglycerophosphate (dihexadec-9-enoyl, n-C16:1) => Phosphatidylglycerol (dihexadec-9-enoyl, n-C16:1) + Phosphate | periplasm | 3.1.3.27 | - | -
Phospholipase A1 (phosphatidylglycerol, n-C16:1) (periplasm) | H2O + Phosphatidylglycerol (dihexadec-9-enoyl, n-C16:1) => 2-Acyl-sn-glycero-3-phosphoglycerol (n-C16:1) + H+ + Hexadecenoate (n-C16:1) | periplasm | - | - | -
Phosphatidylglycerol phosphate phosphatase (periplasm, n-C18:0) | H2O + Phosphatidylglycerophosphate (dioctadecanoyl, n-C18:0) => Phosphatidylglycerol (dioctadecanoyl, n-C18:0) + Phosphate | periplasm | 3.1.3.27 | - | -
Phospholipase A1 (phosphatidylglycerol, n-C18:0) (periplasm) | H2O + Phosphatidylglycerol (dioctadecanoyl, n-C18:0) => 2-Acyl-sn-glycero-3-phosphoglycerol (n-C18:0) + H+ + Octadecanoate (n-C18:0) | periplasm | - | - | -
Phospholipase A2 (phosphatidylglycerol, n-C18:0) (periplasm) | H2O + Phosphatidylglycerol (dioctadecanoyl, n-C18:0) => 1-Acyl-sn-glycero-3-phosphoglycerol (n-C18:0) + H+ + Octadecanoate (n-C18:0) | periplasm | - | - | -
Lysophospholipase L1 (2-acylglycerophosphoglycerol, n-C18:0) (periplasm) | 1-Acyl-sn-glycero-3-phosphoglycerol (n-C18:0) + H2O => Glycerophosphoglycerol + H+ + Octadecanoate (n-C18:0) | periplasm | - | - | -
Phosphatidylglycerol phosphate phosphatase (periplasm, n-C18:1) | H2O + Phosphatidylglycerophosphate (dioctadec-11-enoyl, n-C18:1) => Phosphatidylglycerol (dioctadec-11-enoyl, n-C18:1) + Phosphate | periplasm | 3.1.3.27 | - | -
Phospholipase A1 (phosphatidylglycerol, n-C18:1) (periplasm) | H2O + Phosphatidylglycerol (dioctadec-11-enoyl, n-C18:1) => 2-Acyl-sn-glycero-3-phosphoglycerol (n-C18:1) + H+ + Octadecenoate (n-C18:1) | periplasm | - | - | -
Phospholipase A2 (phosphatidylglycerol, n-C18:1) (periplasm) | H2O + Phosphatidylglycerol (dioctadec-11-enoyl, n-C18:1) => 1-Acyl-sn-glycero-3-phosphoglycerol (n-C18:1) + H+ + Octadecenoate (n-C18:1) | periplasm | - | - | -
Lysophospholipase L1 (2-acylglycerophosphoglycerol, n-C18:1) (periplasm) | 1-Acyl-sn-glycero-3-phosphoglycerol (n-C18:1) + H2O => Glycerophosphoglycerol + H+ + Octadecenoate (n-C18:1) | periplasm | - | - | -
Phospholipase A1 (phosphatidate, n-C14:1) (periplasm) | H2O + 1,2-ditetradec-7-enoyl-sn-glycerol 3-phosphate => 2-tetradec-7-enoyl-sn-glycerol 3-phosphate + Tetradecenoate (n-C14:1) | periplasm | 3.1.1.32 | - | -
Phospholipase A1 (phosphatidate, n-C18:0) (periplasm) | H2O + 1,2-dioctadecanoyl-sn-glycerol 3-phosphate => 2-octadecanoyl-sn-glycerol 3-phosphate + Octadecanoate (n-C18:0) | periplasm | 3.1.1.32 | - | -
Phospholipase A1 (phosphatidate, n-C18:1) (periplasm) | H2O + 1,2-dioctadec-11-enoyl-sn-glycerol 3-phosphate => 2-octadec-11-enoyl-sn-glycerol 3-phosphate + Octadecenoate (n-C18:1) | periplasm | - | - | -
Phospholipase A1 (phosphatidylethanolamine, n-C12:0) (periplasm) | H2O + Phosphatidylethanolamine (didodecanoyl, n-C12:0) => 2-Acyl-sn-glycero-3-phosphoethanolamine (n-C12:0) + Dodecanoate (n-C12:0) + H+ | periplasm | - | - | -
Phospholipase A1 (phosphatidylethanolamine, n-C14:0) (periplasm) | H2O + Phosphatidylethanolamine (ditetradecanoyl, n-C14:0) => 2-Acyl-sn-glycero-3-phosphoethanolamine (n-C14:0) + H+ + Tetradecanoate (n-C14:0) | periplasm | - | - | -
Phospholipase A1 (phosphatidylethanolamine, n-C14:1) (periplasm) | H2O + Phosphatidylethanolamine (ditetradec-7-enoyl, n-C14:1) => 2-Acyl-sn-glycero-3-phosphoethanolamine (n-C14:1) + H+ + Tetradecenoate (n-C14:1) | periplasm | - | - | -
Phospholipase A1 (phosphatidylethanolamine, n-C16:0) (periplasm) | H2O + Phosphatidylethanolamine (dihexadecanoyl, n-C16:0) => 2-Acyl-sn-glycero-3-phosphoethanolamine (n-C16:0) + H+ + Hexadecanoate (n-C16:0) | periplasm | 3.1.1.32 | - | -
Phospholipase A1 (phosphatidylethanolamine, n-C16:1) (periplasm) | H2O + Phosphatidylethanolamine (dihexadec-9enoyl, n-C16:1) => 2-Acyl-sn-glycero-3-phosphoethanolamine (n-C16:1) + H+ + Hexadecenoate (n-C16:1) | periplasm | - | - | -
Phospholipase A1 (phosphatidylethanolamine, n-C18:0) (periplasm) | H2O + Phosphatidylethanolamine (dioctadecanoyl, n-C18:0) => 2-Acyl-sn-glycero-3-phosphoethanolamine (n-C18:0) + H+ + Octadecanoate (n-C18:0) | periplasm | 3.1.1.32 | - | -
Phospholipase A1 (phosphatidylethanolamine, n-C18:1) (periplasm) | H2O + Phosphatidylethanolamine (dioctadec-11-enoyl, n-C18:1) => 2-Acyl-sn-glycero-3-phosphoethanolamine (n-C18:1) + H+ + Octadecenoate (n-C18:1) | periplasm | - | - | -
Phospholipase A1 (phosphatidylglycerol, n-C14:1) (periplasm) | H2O + Phosphatidylglycerol (ditetradec-7-enoyl, n-C14:1) => 2-Acyl-sn-glycero-3-phosphoglycerol (n-C14:1) + H+ + Tetradecenoate (n-C14:1) | periplasm | - | - | -
Sulfite reductase | 5 H+ + 3 NADH + Sulfite => 3 H2O + Hydrogen sulfide + 3 NAD+ | cytosol | - | - | -
CDP-Diacylglycerol pyrophostatase (C16:0, C19:0) | H2O + Cdp diacylglycerol (C16:0, C19:0) => CMP + 2 H+ + 1,2-sn-glycerol 3-phosphate | cytosol | - | - | -
CDP-diacylglycerol synthetase (C16:0, C19:0) | CTP + H+ + 1,2-sn-glycerol 3-phosphate => Diphosphate + Cdp diacylglycerol (C16:0, C19:0) | cytosol | - | WP_015104427.1 | -
CDAPPA190 | H2O + Cdp diacylglycerol (C19:0, C19:0) => CMP + 2 H+ + 1,2-sn-glycerol 3-phosphate | cytosol | - | - | -
DASYN190190 | CTP + H+ + 1,2-sn-glycerol 3-phosphate => Diphosphate + Cdp diacylglycerol (C19:0, C19:0) | cytosol | - | WP_015104427.1 | -